adenosine nucleotides degradation I in Enterocloster clostridioformis
Subsystem of YL32 (AGStecher/OMM12-Resource), a genome-scale metabolic model of Enterocloster clostridioformis. It holds 31 reactions and 12 genes.

reaction | equation | compartment | EC | gene rule | PMID
Adenosine 5'-monophosphate phosphohydrolase | H2O + AMP => Phosphate + Adenosine | cytosol | 3.1.3.5 | QQR00156_1 | -
Adenosine ribohydrolase | H2O + Adenosine => Adenine + D-Ribose | cytosol | 3.2.2.1 | QQQ99075_1 | -
Xanthosine ribohydrolase | H2O + Xanthosine <=> D-Ribose + XAN | cytosol | 3.2.2.1 | QQQ99075_1 | -
N-D-ribosylpurine ribohydrolase | H2O + Nebularine <=> D-Ribose + Purine | cytosol | 3.2.2.1 | QQQ99075_1 | -
N-D-ribosylpurine ribohydrolase | H2O + Nebularine <=> Purine + beta-D-Ribofuranose | cytosol | 3.2.2.1 | QQQ99075_1 | -
Adenosine ribohydrolase | H2O + Adenosine <=> Adenine + beta-D-Ribofuranose | cytosol | 3.2.2.1 | QQQ99075_1 | -
Guanosine ribohydrolase | H2O + Guanosine <=> Guanine + beta-D-Ribofuranose | cytosol | 3.2.2.1 | QQQ99075_1 | -
Inosine ribohydrolase | H2O + Inosine <=> HYXN + beta-D-Ribofuranose | cytosol | 3.2.2.1 | - | -
hypoxanthine:NAD+ oxidoreductase | H2O + NAD + HYXN <=> H+ + NADH + XAN | cytosol | 1.17.1.4, 1.1.1.204 | (QQQ99316_1 or QQQ99496_1 or QQQ99824_1 or QQR01569_1 or QQR02500_1) and (QQQ99317_1 or QQQ99823_1 or QQR03244_1) | -
xanthine:NAD+ oxidoreductase | H2O + NAD + XAN <=> H+ + NADH + Urate | cytosol | 1.17.1.4, 1.1.1.204 | (QQQ99316_1 or QQQ99496_1 or QQQ99824_1 or QQR01569_1 or QQR02500_1) and (QQQ99317_1 or QQQ99823_1 or QQR03244_1) | -
Xanthosine ribohydrolase | H2O + Xanthosine <=> XAN + beta-D-Ribofuranose | cytosol | 3.2.2.1 | QQQ99075_1 | -
Cytidine-5'-monophosphate phosphohydrolase | H2O + CMP => Phosphate + Cytidine | cytosol | 3.1.3.5 | QQR00156_1 | -
Uridine 5'-monophosphate phosphohydrolase | H2O + UMP => Phosphate + Uridine | cytosol | 3.1.3.5 | QQR00156_1 | -
Inosine 5'-monophosphate phosphohydrolase | H2O + IMP => Phosphate + Inosine | cytosol | 3.1.3.5 | QQR00156_1 | -
Inosine ribohydrolase | H2O + Inosine => D-Ribose + HYXN | cytosol | 3.2.2.1 | - | -
IMP:NAD+ oxidoreductase | H2O + NAD + IMP <=> H+ + NADH + XMP | cytosol | 1.1.1.205, 1.2.1.14 | QQQ99045_1 or QQR02194_1 | -
Xanthosine 5'-phosphate phosphohydrolase | H2O + XMP => Phosphate + Xanthosine | cytosol | 3.1.3.5 | QQR00156_1 | -
Guanosine 5'-monophosphate phosphohydrolase | H2O + GMP => Phosphate + Guanosine | cytosol | 3.1.3.5 | QQR00156_1 | -
Guanosine ribohydrolase | H2O + Guanosine => D-Ribose + Guanine | cytosol | 3.2.2.1 | QQQ99075_1 | -
Thymidylate 5'-phosphohydrolase | H2O + dTMP => Phosphate + Thymidine | cytosol | 3.1.3.5 | QQR00156_1 | -
2'-Deoxycytidine 5'-monophosphate phosphohydrolase | H2O + dCMP => Phosphate + Deoxycytidine | cytosol | 3.1.3.5 | QQR00156_1 | -
2'-Deoxyguanosine 5'-monophosphate phosphohydrolase | H2O + dGMP => Phosphate + Deoxyguanosine | cytosol | 3.1.3.5 | QQR00156_1 | -
2'-Deoxyadenosine 5'-monophosphate phosphohydrolase | H2O + dAMP => Phosphate + Deoxyadenosine | cytosol | 3.1.3.5 | QQR00156_1 | -
2'-Deoxyuridine 5'-monophosphate phosphohydrolase | H2O + dUMP => Phosphate + Deoxyuridine | cytosol | 3.1.3.5 | QQR00156_1 | -
Nicotinamide ribonucleotide phosphohydrolase | H2O + Nicotinamide ribonucleotide => Phosphate + N-Ribosylnicotinamide | cytosol | 3.1.3.5 | QQR00156_1 | -
N-Ribosylnicotinamide ribohydrolase | H2O + N-Ribosylnicotinamide => H+ + D-Ribose + Nicotinamide | cytosol | 3.2.2.1 | QQQ99075_1 | -
N-ribosylnicotinamide ribohydrolase | H2O + N-Ribosylnicotinamide => H+ + Nicotinamide + beta-D-Ribofuranose | cytosol | 3.2.2.1 | QQQ99075_1 | -
Nicotinate D-ribonucleotide phosphohydrolase | H2O + Nicotinate ribonucleotide => Phosphate + Nicotinate D-ribonucleoside | cytosol | 3.1.3.5 | QQR00156_1 | -
5'-ribonucleotide phosphohydrolase | H2O + 5'-Ribonucleotide => Phosphate + H+ + Ribonucleoside | cytosol | 3.1.3.5 | QQR00156_1 | -
5'-nucleotidase (dIMP) | H2O + dIMP => Phosphate + Deoxyinosine | cytosol | 3.1.3.5 | QQR00156_1 | -
6-thioinosine 5'-monophosphate:NAD+ oxidoreductase | H2O + NAD + 6-Thioinosine 5'-monophosphate <=> H+ + NADH + 6-Thioxanthine 5'-monophosphate | cytosol | 1.1.1.205, 1.2.1.14 | QQQ99045_1 or QQR02194_1 | -

Genes: QQR00156_1, QQQ99045_1, QQR02194_1, QQQ99075_1, QQQ99316_1, QQQ99496_1, QQQ99824_1, QQR01569_1, QQR02500_1, QQQ99317_1, QQQ99823_1, QQR03244_1